AGORA2 Comamonas terrigena FDAARGOS 394 pRIID 98: Exchange/demand reaction
Organism: Comamonas terrigena FDAARGOS 394 pRIID 98
132 reactions and 106 genes.

1. Demand for ATP, Cytosolic
   ATP + Water -> ADP + proton + hydrogenphosphate  (cytosol)
   MetaNetX MNXR892

2. DNA replication
   -> DNA replication  (cytosol)
   Genes: CRM82_RS09800 and CRM82_RS04750 and CRM82_RS02515 and CRM82_RS08790 and CRM82_RS08800 and (CRM82_RS20290 or CRM82_RS03560) and unknown gene and CRM82_RS18660 and unknown gene and CRM82_RS02855 and CRM82_RS12785 and CRM82_RS01940 and unknown gene and CRM82_RS12245 and CRM82_RS12795 and CRM82_RS02850 and unknown gene and CRM82_RS02860 and CRM82_RS14395 and CRM82_RS08065 and unknown genes and (CRM82_RS13300 or CRM82_RS19065 or CRM82_RS14030)

3. Protein biosynthesis
   -> Protein biosynthesis  (cytosol)
   Genes: CRM82_RS13265 and CRM82_RS07380 and CRM82_RS04025 and CRM82_RS04050 and CRM82_RS01950 and CRM82_RS04040 and CRM82_RS13270 and CRM82_RS06565 and CRM82_RS01265 and unknown gene and CRM82_RS13260 and CRM82_RS04070 and CRM82_RS04480 and CRM82_RS19770 and CRM82_RS00260 and CRM82_RS04000 and (CRM82_RS01230 or CRM82_RS00880) and CRM82_RS19780 and CRM82_RS13275 and CRM82_RS07375 and CRM82_RS09760 and CRM82_RS09465 and CRM82_RS07515 and CRM82_RS05550 and CRM82_RS01240 and CRM82_RS04475 and CRM82_RS01225 and CRM82_RS06925 and CRM82_RS04485 and CRM82_RS05525 and CRM82_RS01715 and CRM82_RS01255 and CRM82_RS18570 and CRM82_RS01250 and CRM82_RS19875 and CRM82_RS05520 and CRM82_RS20050 and CRM82_RS16270 and CRM82_RS08290 and CRM82_RS04045 and CRM82_RS06570 and CRM82_RS04055 and CRM82_RS03855 and CRM82_RS04005 and CRM82_RS01260 and CRM82_RS09450 and CRM82_RS01200 and CRM82_RS01245 and CRM82_RS04060 and CRM82_RS04065 and CRM82_RS08130 and CRM82_RS01235 and CRM82_RS06720 and CRM82_RS19765 and CRM82_RS07500 and CRM82_RS01220 and CRM82_RS02345 and CRM82_RS04020 and unknown gene and CRM82_RS03865 and CRM82_RS12135 and CRM82_RS01185 and CRM82_RS02845 and CRM82_RS01205 and CRM82_RS08260 and CRM82_RS00255 and CRM82_RS09560 and CRM82_RS07095 and CRM82_RS01210 and CRM82_RS01195 and CRM82_RS04030 and CRM82_RS13285 and CRM82_RS18990 and CRM82_RS18115 and CRM82_RS07240 and CRM82_RS04035 and CRM82_RS03860

4. RNA transcription
   -> RNA transcription  (cytosol)
   Genes: CRM82_RS11245 and unknown gene and CRM82_RS18665 and unknown gene and CRM82_RS00435 and CRM82_RS04490 and CRM82_RS02840 and CRM82_RS04495 and CRM82_RS19985 and CRM82_RS07510 and CRM82_RS10570 and CRM82_RS01190 and unknown gene

Boundary reactions, cytosol, leaves the system: 4-Hydroxy-benzyl alcohol; 5-deoxyribose; 5-Methylthio-D-ribose.

Boundary reactions, extracellular space, both ways: meso-2,6-Diaminoheptanedioate; 2-Hydroxyphenylacetate; L-cysteate(1-); Acetate; N-acetyl-D-glucosamine; Adenosylcobalamin; D-alanine; L-alanine; L-alanyl-L-aspartate; L-alanyl-L-glutamine; L-alanyl-L-glutamate; L-alanylglycine; L-alanyl-L-histidine; L-alanyl-L-leucine; L-alanyl-L-threonine; Allantoin; L-arabinose; Arbutin; L-asparagine; arsenite; arsenate; L-aspartate; (R)-3-hydroxybutyrate; butanesulfonate; calcium(2+); Cob(I)alamin; Cob(II)alamin; Cadmium; L-cysteinylglycine; Citrate; Chloride; Carbon dioxide; Co2+; cytosine; Cu2+; Cyanate; laurate; ethanesulfonate; Fe2+; Fe3+; Ferrichrome; Folate; D-Fructose; Fumarate; galactitol; D-Glucosamine; D-glucose; L-glutamine; L-glutamate; Glycine; Glycyl-L-asparagine; Glycyl-L-aspartate; glycine betaine; Glycerol 3-phosphate; Gly-Cys; Glycyl-L-glutamine; Glycyl-L-glutamate; Glycylleucine; Glycyl-L-methionine; Glycylphenylalanine; Glycylproline; Glycyl-L-tyrosine; proton; Water; hexanesulfonate; Hg2+; L-histidine; L-isoleucine; Isethionic acid; potassium; D-lactate; L-lactate; L-leucine; L-lysine; Maltose; D-Mannose; D-Methionine; L-methionine; L-methionyl-L-alanine; L-methionine-R-sulfoxide; L-Methionine Sulfoxide; magnesium; Mn2+; D-Mannitol; 3-(n-Morpholino)Propanesulfonic Acid; Menaquinone 7; methanesulfonate; Nitrous oxide; Sodium; Ammonium; NMN; Nitric oxide; Nitrite; Nitrate; O2; octadecanoate (n-C18:0); oxalate(2-); Lead; L-phenylalanine; Protoheme; hydrogenphosphate; Propionate; Diphosphate; L-proline; Salicin; D-glucitol; D-serine; L-serine; sulfate; Spermidine; Succinate; Sucrose; sulfoacetate; Taurine; Thiamin; Trehalose; thiosulfate(2-); tetradecanoate (n-C14:0); L-tyrosine; uracil; L-valine; Xanthine; Zinc.

Boundary reactions, cytosol, both ways: Produced biomass; Peptidoglycan polymer (n-1 subunits).

Genes: CRM82_RS09800, CRM82_RS04750, CRM82_RS02515, CRM82_RS08790, CRM82_RS08800, CRM82_RS20290, CRM82_RS03560, CRM82_RS18660, CRM82_RS02855, CRM82_RS12785, CRM82_RS01940, CRM82_RS12245, CRM82_RS12795, CRM82_RS02850, CRM82_RS02860, CRM82_RS14395, CRM82_RS08065, CRM82_RS13300, CRM82_RS19065, CRM82_RS14030, CRM82_RS13265, CRM82_RS07380, CRM82_RS04025, CRM82_RS04050, CRM82_RS01950, CRM82_RS04040, CRM82_RS13270, CRM82_RS06565, CRM82_RS01265, CRM82_RS13260, CRM82_RS04070, CRM82_RS04480, CRM82_RS19770, CRM82_RS00260, CRM82_RS04000, CRM82_RS01230, CRM82_RS00880, CRM82_RS19780, CRM82_RS13275, CRM82_RS07375, CRM82_RS09760, CRM82_RS09465, CRM82_RS07515, CRM82_RS05550, CRM82_RS01240, CRM82_RS04475, CRM82_RS01225, CRM82_RS06925, CRM82_RS04485, CRM82_RS05525, CRM82_RS01715, CRM82_RS01255, CRM82_RS18570, CRM82_RS01250, CRM82_RS19875, CRM82_RS05520, CRM82_RS20050, CRM82_RS16270, CRM82_RS08290, CRM82_RS04045, CRM82_RS06570, CRM82_RS04055, CRM82_RS03855, CRM82_RS04005, CRM82_RS01260, CRM82_RS09450, CRM82_RS01200, CRM82_RS01245, CRM82_RS04060, CRM82_RS04065, CRM82_RS08130, CRM82_RS01235, CRM82_RS06720, CRM82_RS19765, CRM82_RS07500, CRM82_RS01220, CRM82_RS02345, CRM82_RS04020, CRM82_RS03865, CRM82_RS12135, CRM82_RS01185, CRM82_RS02845, CRM82_RS01205, CRM82_RS08260, CRM82_RS00255, CRM82_RS09560, CRM82_RS07095, CRM82_RS01210, CRM82_RS01195, CRM82_RS04030, CRM82_RS13285, CRM82_RS18990, CRM82_RS18115, CRM82_RS07240, CRM82_RS04035, CRM82_RS03860, CRM82_RS11245, CRM82_RS18665, CRM82_RS00435, CRM82_RS04490, CRM82_RS02840, CRM82_RS04495, CRM82_RS19985, CRM82_RS07510, CRM82_RS10570, CRM82_RS01190